NAD(+) biosynthesis in Pedobacter yonginensis

Class: Cofactor biosynthesis. Proteins placed by automatic annotation (unreviewed entries).

Sub-pathway: iminoaspartate from L-aspartate (oxidase route)
Step 1 of 1: L-aspartate oxidase (EC 1.4.3.16). Genes: DHW03_10045 (A0A317EQ14)
  L-aspartate + O2 = iminosuccinate + H2O2 [RHEA:25876]

Sub-pathway: quinolinate from L-kynurenine
Step 2 of 3: kynureninase (EC 3.7.1.3). Genes: kynU (DHW03_04110, A0A317EUV1)
  3-hydroxy-L-kynurenine + H2O = 3-hydroxyanthranilate + L-alanine + H(+) [RHEA:25143]
  L-kynurenine + H2O = anthranilate + L-alanine + H(+) [RHEA:16813]

Sub-pathway: quinolinate from iminoaspartate
Step 1 of 1: quinolinate synthase (EC 2.5.1.72). Genes: nadA (DHW03_10050, A0A317EMS0)
  iminosuccinate + dihydroxyacetone phosphate = quinolinate + phosphate + 2 H2O + H(+) [RHEA:25888]

Sub-pathway: nicotinate D-ribonucleotide from quinolinate
Step 1 of 1: nicotinate-nucleotide diphosphorylase (carboxylating) (EC 2.4.2.19). Genes: nadC (DHW03_18580, A0A317EJK7)
  nicotinate beta-D-ribonucleotide + CO2 + diphosphate = quinolinate + 5-phospho-alpha-D-ribose 1-diphosphate + 2 H(+) [RHEA:12733]

Sub-pathway: deamido-NAD(+) from nicotinate D-ribonucleotide
Step 1 of 1: nicotinate-nucleotide adenylyltransferase (EC 2.7.7.18). Genes: nadD (DHW03_08590, A0A317EM01)
  nicotinate beta-D-ribonucleotide + ATP + H(+) = deamido-NAD(+) + diphosphate [RHEA:22860]

Sub-pathway: NAD(+) from deamido-NAD(+) (L-Gln route)
Step 1 of 1: NAD(+) synthase (glutamine-hydrolyzing) (EC 6.3.5.1). Genes: nadE (DHW03_14240, A0A317EL94)
  deamido-NAD(+) + L-glutamine + ATP + H2O = L-glutamate + AMP + diphosphate + NAD(+) + H(+) [RHEA:24384]
